L-lysine degradation via saccharopine pathway in Oryza glumipatula

Class: Amino-acid degradation. Proteins placed by automatic annotation (unreviewed entries).

Sub-pathway: glutaryl-CoA from L-lysine
Step 6 of 6: dihydrolipoyllysine-residue succinyltransferase (EC 2.3.1.61). Genes: OGLUM04G10550 (A0A0D9ZK42)
  N(6)-[(R)-dihydrolipoyl]-L-lysyl-[protein] + succinyl-CoA = N(6)-[(R)-S(8)-succinyldihydrolipoyl]-L-lysyl-[protein] + CoA [RHEA:15213]

Not placed at a step:
Other members. Genes: OGLUM02G18340 (A0A0D9YSS9)
